Organism: Oryza sativa ssp. japonica
Source: MapMan bin assignment (PLAZA 5.0)

Genes assigned to this bin (4):
Os07g0447200, Os04g0518650, LOC4343112, LOC4343114

MapMan bin: Lipid metabolism > sphingolipid biosynthesis > serine C-palmitoyltransferase complex > small regulatory subunit ssSPT
Identifier: 5.4.1.3
Parent bin: Lipid metabolism > sphingolipid biosynthesis > serine C-palmitoyltransferase complex
